Organism: Afipia carboxidovorans OM5. Proteins placed by automatic annotation (unreviewed entries).

Member: fructose-bisphosphatase (EC 3.1.3.11). Genes: cbbF (OCA5_pHCG300410, Q6LBB2)
  beta-D-fructose 1,6-bisphosphate + H2O = beta-D-fructose 6-phosphate + phosphate [RHEA:11064]

Pathway: gluconeogenesis (carbohydrate biosynthesis) in Afipia carboxidovorans OM5.
